# Oxidative phosphorylation - Pseudomonas entomophila
KEGG pathway pen00190
Organism: Pseudomonas entomophila (Prokaryotes > Bacteria > other Gammaproteobacteria > Pseudomonas)
Projected from a reference pathway through KEGG orthologs, so not all of it need apply to this organism.
Class: Metabolism > Energy metabolism

Reactions:
* Succinate + Quinone => Fumarate + Hydroquinone. Quinone + Succinate <=> Hydroquinone + Fumarate (R02164, EC 1.3.5.1). Catalysed by succinate dehydrogenase flavoprotein subunit: sdhA (PSEEN3642); succinate dehydrogenase iron-sulfur subunit: sdhB (PSEEN3641); succinate dehydrogenase cytochrome b subunit: sdhC (PSEEN3644); succinate dehydrogenase membrane anchor subunit: sdhD (PSEEN3643).
* Ubiquinone + NADH + H+ => Ubiquinol + NAD+. Ubiquinone + NADH + H+ + 4 H+ <=> Ubiquinol + NAD+ + 4 H+ (R11945, EC 7.1.1.2). Catalysed by NADH-quinone oxidoreductase subunit A: nuoA (PSEEN3484); NADH-quinone oxidoreductase subunit B: nuoB (PSEEN3485); NADH-quinone oxidoreductase subunit E: nuoE (PSEEN3487); NADH-quinone oxidoreductase subunit F: nuoF (PSEEN3488); NADH-quinone oxidoreductase subunit G: nuoG (PSEEN3489); NADH-quinone oxidoreductase subunit H: nuoH (PSEEN3490); NADH-quinone oxidoreductase subunit I: nuoI (PSEEN3491); NADH-quinone oxidoreductase subunit J: nuoJ (PSEEN3492); NADH-quinone oxidoreductase subunit K: nuoK (PSEEN3493); NADH-quinone oxidoreductase subunit L: nuoL (PSEEN3494); NADH-quinone oxidoreductase subunit M: nuoM (PSEEN3495); NADH-quinone oxidoreductase subunit N: nuoN (PSEEN3496); NADH-quinone oxidoreductase subunit C/D: nuoC (PSEEN3486).

Other genes on the map:
* PSEEN2040: putative pyridine nucleotide-disulphide oxidoreductase [K03885; EC 1.6.5.9]
* PSEEN2617: putative NADH dehydrogenase, PNDR family [K03885; EC 1.6.5.9]
* ndh (PSEEN4675): NADH dehydrogenase II [K03885; EC 1.6.5.9]
* petA (PSEEN4505): ubiquinol--cytochrome c reductase, iron-sulfur subunit [K00411; EC 7.1.1.8]
* petB (PSEEN4504): ubiquinol--cytochrome c reductase, cytochrome b [K00412]
* petC (PSEEN4503): ubiquinol--cytochrome c reductase, cytochrome c1 [K00413]
* PSEEN0064: putative protoheme IX farnesyltransferase [K02257; EC 2.5.1.141]
* cyoE (PSEEN0960): protoheme IX farnesyltransferase (heme O biosynthesis) [K02257; EC 2.5.1.141]
* cyoD (PSEEN0959): cytochrome o ubiquinol oxidase, subunit IV [K02300]
* PSEEN0059: putative cytochrome c oxidase, subunit III [K02276; EC 7.1.1.9]
* coxA (PSEEN0057): cytochrome c oxidase, subunit I [K02274; EC 7.1.1.9]
* coxB (PSEEN0056): cytochrome c oxidase, subunit II [K02275; EC 7.1.1.9]
* PSEEN0058: putative cytochrome c oxidase assembly protein [K02258]
* PSEEN0063: putative cytochrome oxidase assembly protein [K02259; EC 1.17.99.9]
* ccoN-2 (PSEEN1802): cytochrome c oxidase, cbb3-type, subunit I [K00404; EC 7.1.1.9]
* ccoN-1 (PSEEN1807): cytochrome c oxidase, cbb3-type, subunit I [K00404; EC 7.1.1.9]
* ccoO-2 (PSEEN1801): cytochrome c oxidase, cbb3-type, subunit II [K00405]
* ccoO-1 (PSEEN1806): cytochrome c oxidase, cbb3-type, subunit II [K00405]
* ccoQ-2 (PSEEN1800): cytochrome c oxidase, cbb3-type, CcoQ subunit [K00407]
* ccoQ-1 (PSEEN1805): cytochrome c oxidase, cbb3-type, CcoQ subunit [K00407]
* ccoP-2 (PSEEN1799): cytochrome c oxidase, cbb3-type, subunit III [K00406]
* ccoP-1 (PSEEN1804): cytochrome c oxidase, cbb3-type, subunit III [K00406]
* cyoC (PSEEN0958): cytochrome o ubiquinol oxidase subunit III [K02299]
* cyoB (PSEEN0957): cytochrome o ubiquinol oxidase subunit I [K02298; EC 7.1.1.3]
* cyoA (PSEEN0956): cytochrome o ubiquinol oxidase subunit II [K02297; EC 7.1.1.3]
* cioA-2 (PSEEN2410): ubiquinol oxidase subunit I, cyanide insensitive [K00425; EC 7.1.1.7]
* cioA (PSEEN4777): ubiquinol oxidase subunit I, cyanide insensitive [K00425; EC 7.1.1.7]
* cioB-2 (PSEEN2411): ubiquinol oxidase subunit II, cyanide insensitive [K00426; EC 7.1.1.7]
* cioB (PSEEN4776): ubiquinol oxidase subunit II, cyanide insensitive [K00426; EC 7.1.1.7]
* atpA (PSEEN5544): ATP synthase F1, alpha subunit [K02111; EC 7.1.2.2, 7.2.2.1]
* atpD (PSEEN5542): ATP synthase F1, beta subunit [K02112; EC 7.1.2.2, 7.2.2.1]
* atpG (PSEEN5543): ATP synthase F1, gamma subunit [K02115]
* atpH (PSEEN5545): ATP synthase F1, delta subunit [K02113]
* atpC (PSEEN5541): ATP synthase F1, epsilon subunit [K02114]
* atpB (PSEEN5549): ATP synthase F0, A subunit [K02108]
* atpF (PSEEN5546): ATP synthase F0, B subunit [K02109]
* atpE (PSEEN5547): ATP synthase F0, C subunit [K02110]
* ppa (PSEEN0626): inorganic pyrophosphatase [K01507; EC 3.6.1.1]
* ppk (PSEEN5336): polyphosphate kinase [K00937; EC 2.7.4.1]
* PSEEN2681: conserved hypothetical protein [K22468; EC 2.7.4.34]
* ppk2 (PSEEN5203): polyphosphate kinase 2 [K22468; EC 2.7.4.34]

Modules complete in this genome:
* Cytochrome c oxidase, cbb3-type (M00156)
* NADH:quinone oxidoreductase, prokaryotes (M00144)
* Succinate dehydrogenase, prokaryotes (M00149)
* Cytochrome bc1 complex respiratory unit (M00151)
* Cytochrome c oxidase, prokaryotes (M00155)
* Cytochrome o ubiquinol oxidase (M00417)
* F-type ATPase, prokaryotes and chloroplasts (M00157)
